Pathway: Histidine metabolism - Spiractinospora alimapuensis
KEGG pathway saiu00340
Organism: Spiractinospora alimapuensis (Prokaryotes > Bacteria > Actinomycetota > Spiractinospora)
Derived from the reference map by orthology, which does not show that the pathway is active here.
Class: Metabolism > Amino acid metabolism

Histidine biosynthesis, PRPP => histidine (module M00026, complete in this genome):
1) 5-Phospho-alpha-D-ribose 1-diphosphate <=> 1-(5-Phospho-D-ribosyl)-ATP. 1-(5-Phospho-D-ribosyl)-ATP + Diphosphate <=> ATP + 5-Phospho-alpha-D-ribose 1-diphosphate (R01071, EC 2.4.2.17). Catalysed by ATP phosphoribosyltransferase: J4H86_15430.
2) 1-(5-Phospho-D-ribosyl)-ATP => Phosphoribosyl-AMP. 1-(5-Phospho-D-ribosyl)-ATP + H2O <=> Phosphoribosyl-AMP + Diphosphate (R04035, EC 3.6.1.31). Catalysed by phosphoribosyl-ATP pyrophosphohydrolase: J4H86_15435.
3) Phosphoribosyl-AMP => 5-(5-Phospho-D-ribosylaminoformimino)-1-(5-phosphoribosyl)-imidazole-4-carboxamide. Phosphoribosyl-AMP + H2O <=> 5-(5-Phospho-D-ribosylaminoformimino)-1-(5-phosphoribosyl)-imidazole-4-carboxamide (R04037, EC 3.5.4.19). Catalysed by phosphoribosyl-AMP cyclohydrolase: hisI (J4H86_04695).
4) 5-(5-Phospho-D-ribosylaminoformimino)-1-(5-phosphoribosyl)-imidazole-4-carboxamide <=> N-(5'-Phospho-D-1'-ribulosylformimino)-5-amino-1-(5''-phospho-D-ribosyl)-4-imidazolecarboxamide (R04640, EC 5.3.1.16). Catalysed by phosphoribosyl isomerase A: priA (J4H86_04735).
5) N-(5'-Phospho-D-1'-ribulosylformimino)-5-amino-1-(5''-phospho-D-ribosyl)-4-imidazolecarboxamide => D-erythro-1-(Imidazol-4-yl)glycerol 3-phosphate. N-(5'-Phospho-D-1'-ribulosylformimino)-5-amino-1-(5''-phospho-D-ribosyl)-4-imidazolecarboxamide + L-Glutamine <=> D-erythro-1-(Imidazol-4-yl)glycerol 3-phosphate + 1-(5'-Phosphoribosyl)-5-amino-4-imidazolecarboxamide + L-Glutamate (R04558, EC 4.3.2.10). Catalysed by imidazole glycerol-phosphate synthase subunit HisF: hisF (J4H86_04730); imidazole glycerol-phosphate synthase subunit HisH: hisH (J4H86_04745).
6) D-erythro-1-(Imidazol-4-yl)glycerol 3-phosphate => 3-(Imidazol-4-yl)-2-oxopropyl phosphate. D-erythro-1-(Imidazol-4-yl)glycerol 3-phosphate <=> 3-(Imidazol-4-yl)-2-oxopropyl phosphate + H2O (R03457, EC 4.2.1.19). Catalysed by imidazoleglycerol-phosphate dehydratase: hisB (J4H86_04755).
7) 3-(Imidazol-4-yl)-2-oxopropyl phosphate <=> L-Histidinol phosphate. L-Histidinol phosphate + 2-Oxoglutarate <=> 3-(Imidazol-4-yl)-2-oxopropyl phosphate + L-Glutamate (R03243, EC 2.6.1.9). Catalysed by histidinol-phosphate aminotransferase: J4H86_04760, hisC (J4H86_16820), J4H86_24620.
8) L-Histidinol phosphate => L-Histidinol. L-Histidinol phosphate + H2O <=> L-Histidinol + Orthophosphate (R03013, EC 3.1.3.15). Catalysed by histidinol-phosphatase: hisN (J4H86_10055).
9) L-Histidinol => L-Histidinal. L-Histidinol + NAD+ <=> L-Histidinal + NADH + H+ (R03012, EC 1.1.1.23). Catalysed by histidinol dehydrogenase: hisD (J4H86_04765).
10) L-Histidinal => L-Histidine. L-Histidinal + H2O + NAD+ <=> L-Histidine + NADH + H+ (R01163, EC 1.1.1.23). Catalysed by histidinol dehydrogenase: hisD.

Histidine degradation, histidine => N-formiminoglutamate => glutamate (module M00045, partly present):
1) L-Histidine => Urocanate. L-Histidine <=> Urocanate + Ammonia (R01168, EC 4.3.1.3). Catalysed by histidine ammonia-lyase: J4H86_24170, hutH (J4H86_24325).
2) Urocanate => 4-Imidazolone-5-propanoate. 4-Imidazolone-5-propanoate <=> Urocanate + H2O (R02914, EC 4.2.1.49). Catalysed by urocanate hydratase: J4H86_24320.
3) 4-Imidazolone-5-propanoate => N-Formimino-L-glutamate. 4-Imidazolone-5-propanoate + H2O <=> N-Formimino-L-glutamate (R02288, EC 3.5.2.7). Catalysed by imidazolonepropionase: J4H86_07770, J4H86_24305.
4) N-Formimino-L-glutamate => N-Formyl-L-glutamate. Reaction R02286. No gene is listed for this step.
5) N-Formyl-L-glutamate => L-Glutamate. Reaction R00525. No gene is listed for this step.

Further reactions:
Imidazole-4-acetaldehyde => Imidazole-4-acetate. Imidazole-4-acetaldehyde + NAD+ + H2O <=> Imidazole-4-acetate + NADH + H+ (R04065, EC 1.2.1.3). Catalysed by aldehyde dehydrogenase (NAD+): J4H86_09450, J4H86_26810.

Modules complete in this genome:
Histidine biosynthesis, PRPP => histidine (M00026)
